Arginine biosynthesis - Acinetobacter junii
KEGG pathway ajn00220
Organism: Acinetobacter junii (Prokaryotes > Bacteria > other Gammaproteobacteria > Acinetobacter)
Derived from the reference map by orthology, which does not show that the pathway is active here.
Class: Metabolism > Amino acid metabolism

Ornithine biosynthesis, glutamate => ornithine (module M00028, complete in this genome)
(1) L-Glutamate => N-Acetyl-L-glutamate. Acetyl-CoA + L-Glutamate <=> CoA + N-Acetyl-L-glutamate (R00259, EC 2.3.1.1). Catalysed by glutamate N-acetyltransferase / amino-acid N-acetyltransferase: BVL33_05065; amino-acid N-acetyltransferase: BVL33_01105.
(2) N-Acetyl-L-glutamate => N-Acetyl-L-glutamate 5-phosphate. ATP + N-Acetyl-L-glutamate <=> ADP + N-Acetyl-L-glutamate 5-phosphate (R02649, EC 2.7.2.8). Catalysed by acetylglutamate kinase: BVL33_06270.
(3) N-Acetyl-L-glutamate 5-phosphate => N-Acetyl-L-glutamate 5-semialdehyde. N-Acetyl-L-glutamate 5-semialdehyde + Orthophosphate + NADP+ <=> N-Acetyl-L-glutamate 5-phosphate + NADPH + H+ (R03443, EC 1.2.1.38). Catalysed by N-acetyl-gamma-glutamyl-phosphate reductase: BVL33_10210.
(4) N-Acetyl-L-glutamate 5-semialdehyde => N-Acetylornithine. N-Acetylornithine + 2-Oxoglutarate <=> N-Acetyl-L-glutamate 5-semialdehyde + L-Glutamate (R02283, EC 2.6.1.11). Catalysed by acetylornithine/N-succinyldiaminopimelate aminotransferase: BVL33_10350.
(5) N-Acetylornithine <=> L-Ornithine. N-Acetylornithine + L-Glutamate <=> L-Ornithine + N-Acetyl-L-glutamate (R02282, EC 2.3.1.35). Catalysed by glutamate N-acetyltransferase / amino-acid N-acetyltransferase: BVL33_05065.

Arginine biosynthesis, ornithine => arginine (module M00844, complete in this genome)
(1) Carbamoyl phosphate + L-Ornithine => L-Citrulline. Carbamoyl phosphate + L-Ornithine <=> Orthophosphate + L-Citrulline (R01398, EC 2.1.3.3). Catalysed by ornithine carbamoyltransferase: BVL33_09250.
(2) L-Citrulline + L-Aspartate => N-(L-Arginino)succinate. ATP + L-Citrulline + L-Aspartate <=> AMP + Diphosphate + N-(L-Arginino)succinate (R01954, EC 6.3.4.5). Catalysed by argininosuccinate synthase: BVL33_08085.
(3) N-(L-Arginino)succinate => L-Arginine + Fumarate. N-(L-Arginino)succinate <=> Fumarate + L-Arginine (R01086, EC 4.3.2.1). Catalysed by argininosuccinate lyase: BVL33_16115.

Ornithine-ammonia cycle (module M00978, partly present)
(1) Ammonia => L-Glutamine. ATP + L-Glutamate + Ammonia <=> ADP + Orthophosphate + L-Glutamine (R00253, EC 6.3.1.2). Catalysed by glutamine synthetase: BVL33_12475.
(2) L-Glutamine => Carbamoyl phosphate. 2 ATP + L-Glutamine + HCO3- + H2O <=> 2 ADP + Orthophosphate + L-Glutamate + Carbamoyl phosphate (R00575, EC 6.3.5.5). Catalysed by carbamoyl-phosphate synthase large subunit: carB (BVL33_13470); carbamoyl-phosphate synthase small subunit: BVL33_13465.
(3) Carbamoyl phosphate => L-Citrulline. Reaction R01398 (BVL33_09250), as in step 1 of module M00844.
(4) L-Citrulline => N-(L-Arginino)succinate. Reaction R01954 (BVL33_08085), as in step 2 of module M00844.
(5) N-(L-Arginino)succinate => L-Arginine. Reaction R01086 (BVL33_16115), as in step 3 of module M00844.
(6) L-Arginine => CO2 + Ammonia. Reaction R13308. No gene is listed for this step.

Further reactions
L-Glutamate <=> Ammonia. L-Glutamate + NAD+ + H2O <=> 2-Oxoglutarate + Ammonia + NADH + H+ (R00243, EC 1.4.1.3). Catalysed by glutamate dehydrogenase (NAD(P)+): BVL33_06515, BVL33_08305.
L-Glutamate <=> Ammonia. L-Glutamate + NADP+ + H2O <=> 2-Oxoglutarate + Ammonia + NADPH + H+ (R00248, EC 1.4.1.3, 1.4.1.4). Catalysed by glutamate dehydrogenase (NAD(P)+): BVL33_06515, BVL33_08305; glutamate dehydrogenase (NADP+): BVL33_12795.
L-Glutamine => Ammonia. L-Glutamine + H2O <=> L-Glutamate + Ammonia (R00256, EC 3.5.1.38, 6.3.5.5). Catalysed by carbamoyl-phosphate synthase large subunit: carB; carbamoyl-phosphate synthase small subunit: BVL33_13465; glutamin-(asparagin-)ase: BVL33_11525.
Urea <=> Urea-1-carboxylate. ATP + Urea + HCO3- <=> ADP + Orthophosphate + Urea-1-carboxylate (R00774, EC 6.3.4.6). Catalysed by urea/guanidine carboxylase: BVL33_09890, BVL33_10065.
Urea-1-carboxylate => CO2. Urea-1-carboxylate + H2O <=> 2 CO2 + 2 Ammonia (R00005, EC 3.5.1.54). Catalysed by allophanate hydrolase: BVL33_10070.
2-Oxoglutarate => L-Glutamate. L-Alanine + 2-Oxoglutarate <=> Pyruvate + L-Glutamate (R00258, EC 2.6.1.2). Catalysed by alanine-synthesizing transaminase: BVL33_11515.
2-Oxoglutarate => L-Glutamate. L-Aspartate + 2-Oxoglutarate <=> Oxaloacetate + L-Glutamate (R00355, EC 2.6.1.1). Catalysed by aspartate aminotransferase: BVL33_07125.

Compounds on the reference map, across all species
CO2; Ammonia; L-Glutamate; 2-Oxoglutarate; L-Aspartate; L-Arginine; L-Glutamine; L-Ornithine; Urea; Fumarate; Carbamoyl phosphate; L-Citrulline; N-Acetylornithine; N-Acetyl-L-glutamate; Urea-1-carboxylate; N-Acetyl-L-glutamate 5-semialdehyde; N-(L-Arginino)succinate; N-Acetyl-L-glutamate 5-phosphate; N-Acetyl-L-citrulline; LysW-L-glutamate; LysW-L-glutamyl 5-phosphate; LysW-L-glutamate 5-semialdehyde; LysW-L-ornithine

Modules complete in this genome
Ornithine biosynthesis, glutamate => ornithine (M00028)
Arginine biosynthesis, ornithine => arginine (M00844)

Related pathways
Citrate cycle (TCA cycle); Pyrimidine metabolism; Alanine, aspartate and glutamate metabolism; Arginine and proline metabolism; D-Amino acid metabolism; Nitrogen metabolism
